Aliivibrio_sp__A31_bc75__testmultiplegenomes_RAST_fbamodel_SEED_model (TheMEMOLab/SalmonMicrobialGenomeAtlas_SMGA): Streptomycin biosynthesis
Organism: Aliivibrio sp.
5 reactions and 1 gene.
The model file names no subsystems; reactions are grouped by the subsystem or pathway that their identifiers have in BiGG, VMH, KEGG or MetaCyc, so a group may be only a fragment of its pathway.

1. 1D myo Inositol 3 phosphate phosphohydrolase, EC 3.1.3.25
   H2O + Inositol 3-phosphate => Phosphate + L-Inositol  (cytosol_0)
   Genes: Aliivibrio_sp._A31_bc75__testmultiplegenomes.RAST.CDS.1276

2. dTTP:alpha-D-glucose-1-phosphate thymidylyltransferase, EC 2.7.7.24
   TTP + Glucose-1-phosphate => dTDPglucose + PPi  (cytosol_0)
   Genes: unknown gene

3. dTDPglucose 4,6-hydro-lyase, EC 4.2.1.46
   dTDPglucose => dTDP-4-oxo-6-deoxy-D-glucose + H2O  (cytosol_0)
   Genes: unknown gene

4. dTDP-4-dehydro-6-deoxy-D-glucose 3,5-epimerase, EC 5.1.3.13
   dTDP-4-oxo-6-deoxy-D-glucose => dTDP-4-oxo-L-rhamnose  (cytosol_0)
   Genes: unknown gene

5. dTDP-6-deoxy-L-mannose:NADP+ 4-oxidoreductase, EC 1.1.1.133
   H+ + NADPH + dTDP-4-oxo-L-rhamnose => dTDP-rhamnose + NADP  (cytosol_0)
   Genes: unknown gene